Organism: Geosporobacter subterraneus DSM 17957. Proteins placed by automatic annotation (unreviewed entries).

Sub-pathway: sirohydrochlorin from precorrin-2
Step 1 of 1: precorrin-2 dehydrogenase (EC 1.3.1.76). Genes: SAMN02745975_01163 (A0A1M6G413)
  precorrin-2 + NAD(+) = sirohydrochlorin + NADH + 2 H(+) [RHEA:15613]

Pathway: siroheme biosynthesis (porphyrin-containing compound metabolism) in Geosporobacter subterraneus DSM 17957.
